Thiamine metabolism - Acinetobacter nosocomialis
KEGG pathway ano00730
Organism: Acinetobacter nosocomialis (Prokaryotes > Bacteria > other Gammaproteobacteria > Acinetobacter)
Derived from the reference map by orthology, which does not show that the pathway is active here.
Class: Metabolism > Metabolism of cofactors and vitamins

[Thiamine salvage pathway, HMP/HET => TMP (module M00899, complete in this genome)]
1) 5-(2-Hydroxyethyl)-4-methylthiazole => 4-Methyl-5-(2-phosphooxyethyl)thiazole. ATP + 5-(2-Hydroxyethyl)-4-methylthiazole <=> ADP + 4-Methyl-5-(2-phosphooxyethyl)thiazole (R04448, EC 2.7.1.50). Catalysed by hydroxyethylthiazole kinase: RR32_07370.
2) New starting compound: 4-Amino-5-hydroxymethyl-2-methylpyrimidine => 4-Amino-2-methyl-5-(phosphooxymethyl)pyrimidine. ATP + 4-Amino-5-hydroxymethyl-2-methylpyrimidine <=> ADP + 4-Amino-2-methyl-5-(phosphooxymethyl)pyrimidine (R03471, EC 2.7.1.49). Catalysed by hydroxymethylpyrimidine/phosphomethylpyrimidine kinase: RR32_14090.
3) 4-Amino-2-methyl-5-(phosphooxymethyl)pyrimidine => 4-Amino-5-hydroxymethyl-2-methylpyrimidine diphosphate. ATP + 4-Amino-2-methyl-5-(phosphooxymethyl)pyrimidine <=> ADP + 4-Amino-5-hydroxymethyl-2-methylpyrimidine diphosphate (R04509, EC 2.7.4.7). Catalysed by hydroxymethylpyrimidine/phosphomethylpyrimidine kinase: RR32_14090.
4) 4-Amino-5-hydroxymethyl-2-methylpyrimidine diphosphate + 4-Methyl-5-(2-phosphooxyethyl)thiazole => Thiamin monophosphate. 4-Amino-5-hydroxymethyl-2-methylpyrimidine diphosphate + 4-Methyl-5-(2-phosphooxyethyl)thiazole <=> Diphosphate + Thiamin monophosphate (R03223, EC 2.5.1.3). Catalysed by thiamine-phosphate pyrophosphorylase: RR32_05295.

[Thiamine biosynthesis, prokaryotes, AIR (+ DXP/glycine) => TMP/TPP (module M00895, partly present)]
1) Sulfur-carrier protein => Adenylyl-[sulfur-carrier protein]. Reaction R07459. No gene is listed for this step.
2) Adenylyl-[sulfur-carrier protein] => Thiocarboxy-[sulfur-carrier protein]. Reaction R07461. No gene is listed for this step.
3) New starting compound: Glycine => Iminoglycine. Glycine + Oxygen <=> Iminoglycine + Hydrogen peroxide (R07463, EC 1.4.3.19). Catalysed by glycine oxidase: RR32_13680.
4) 1-Deoxy-D-xylulose 5-phosphate + Iminoglycine + Thiocarboxy-[sulfur-carrier protein] => 2-[(2R,5Z)-2-Carboxy-4-methylthiazol-5(2H)-ylidene]ethyl phosphate. 1-Deoxy-D-xylulose 5-phosphate + Iminoglycine + Thiocarboxy-[sulfur-carrier protein] <=> 2-[(2R,5Z)-2-Carboxy-4-methylthiazol-5(2H)-ylidene]ethyl phosphate + Sulfur-carrier protein + 2 H2O (R10247, EC 2.8.1.10). Catalysed by thiazole synthase: RR32_06295.
5) 2-[(2R,5Z)-2-Carboxy-4-methylthiazol-5(2H)-ylidene]ethyl phosphate => 2-(2-Carboxy-4-methylthiazol-5-yl)ethyl phosphate. Reaction R09977. No gene is listed for this step.
6) New starting compound: Aminoimidazole ribotide => 4-Amino-2-methyl-5-(phosphooxymethyl)pyrimidine. Aminoimidazole ribotide + S-Adenosyl-L-methionine <=> 4-Amino-2-methyl-5-(phosphooxymethyl)pyrimidine + 5'-Deoxyadenosine + L-Methionine + Formate + CO (R03472, EC 4.1.99.17). Catalysed by phosphomethylpyrimidine synthase: RR32_16805.
7) 4-Amino-2-methyl-5-(phosphooxymethyl)pyrimidine => 4-Amino-5-hydroxymethyl-2-methylpyrimidine diphosphate. Reaction R04509 (RR32_14090), as in step 3 of module M00899.
8) 4-Amino-5-hydroxymethyl-2-methylpyrimidine diphosphate + 2-(2-Carboxy-4-methylthiazol-5-yl)ethyl phosphate => Thiamin monophosphate. 4-Amino-5-hydroxymethyl-2-methylpyrimidine diphosphate + 2-(2-Carboxy-4-methylthiazol-5-yl)ethyl phosphate <=> Thiamin monophosphate + Diphosphate + CO2 (R10712, EC 2.5.1.3). Catalysed by thiamine-phosphate pyrophosphorylase: RR32_05295.
9) Thiamin monophosphate => Thiamin diphosphate. ATP + Thiamin monophosphate <=> ADP + Thiamin diphosphate (R00617, EC 2.7.4.16). Catalysed by thiamine-monophosphate kinase: RR32_00445.

[Further reactions]
  Thiamin monophosphate => Thiamine. Thiamin monophosphate + H2O <=> Thiamine + Orthophosphate (R02135, EC 3.1.3.1, 3.1.3.100). Catalysed by alkaline phosphatase: RR32_18415; ribosome biogenesis GTPase / thiamine phosphate phosphatase: RR32_15490.
  Thiamin diphosphate => Thiamin monophosphate. Thiamin diphosphate + H2O <=> Thiamin monophosphate + Orthophosphate (R00615, EC 3.6.1.-). Catalysed by ribosome biogenesis GTPase / thiamine phosphate phosphatase: RR32_15490.
  Thiamin diphosphate => Thiamin triphosphate. Thiamin diphosphate + ADP <=> Thiamin triphosphate + AMP (R11319, EC 2.7.4.3). Catalysed by adenylate kinase: RR32_13040.
  Thiamine => 4-Amino-5-hydroxymethyl-2-methylpyrimidine + 5-(2-Hydroxyethyl)-4-methylthiazole. Thiamine + H2O <=> 4-Amino-5-hydroxymethyl-2-methylpyrimidine + 5-(2-Hydroxyethyl)-4-methylthiazole + H+ (R02133, EC 3.5.99.2). Catalysed by thiaminase (transcriptional activator TenA): RR32_00975.
  4-Amino-5-aminomethyl-2-methylpyrimidine => 4-Amino-5-hydroxymethyl-2-methylpyrimidine. 4-Amino-5-aminomethyl-2-methylpyrimidine + H2O <=> 4-Amino-5-hydroxymethyl-2-methylpyrimidine + Ammonia (R09993, EC 3.5.99.2). Catalysed by thiaminase (transcriptional activator TenA): RR32_00975.
  D-Glyceraldehyde 3-phosphate + Pyruvate => 1-Deoxy-D-xylulose 5-phosphate. Pyruvate + D-Glyceraldehyde 3-phosphate <=> 1-Deoxy-D-xylulose 5-phosphate + CO2 (R05636, EC 2.2.1.7). Catalysed by 1-deoxy-D-xylulose-5-phosphate synthase: RR32_02050.
  [Enzyme]-cysteine + L-Cysteine => [Enzyme]-S-sulfanylcysteine. [Enzyme]-cysteine + L-Cysteine <=> [Enzyme]-S-sulfanylcysteine + L-Alanine (R07460, EC 2.8.1.7). Catalysed by cysteine desulfurase: RR32_09830.

[Modules complete in this genome]
  Thiamine salvage pathway, HMP/HET => TMP (M00899)
